# A6HXE2
Organism: Rattus norvegicus (translated from human by orthology)
Evidence: text mining, prediction, high-throughput screens or automatic expansion of pathway diagrams; not curated as such by hand
Identifier: A6HXE2

Text-mined or predicted regulation:
- Transcription factors without a cited paper, each regulates transcription of A6HXE2: A0A8I5ZMQ8 [ENCODE-proximal, PAZAR, DoRothEA confidence D]; E2f4 [ARACNe-GTEx, PAZAR, DoRothEA confidence D]; Egr1, Ets1, Fos, Tfap2c [PAZAR, DoRothEA confidence D]; Foxj2 [ReMap, DoRothEA confidence D]